Riboflavin biosynthesis in Billgrantia gudaonensis

Class: Cofactor biosynthesis. Proteins placed by automatic annotation (unreviewed entries).

Sub-pathway: 2-hydroxy-3-oxobutyl phosphate from D-ribulose 5-phosphate
Step 1 of 1: 3,4-dihydroxy-2-butanone-4-phosphate synthase (EC 4.1.99.12). Genes: ribB (SAMN04487954_11639, A0A1G9BRG3)
  D-ribulose 5-phosphate = (2S)-2-hydroxy-3-oxobutyl phosphate + formate + H(+) [RHEA:18457]

Sub-pathway: 5-amino-6-(D-ribitylamino)uracil from GTP
Step 1 of 4: GTP cyclohydrolase II (EC 3.5.4.25). Genes: ribA (SAMN04487954_102156, A0A1G8PQ59), ribA (SAMN04487954_11236, A0A1G8ZJ38)
  GTP + 4 H2O = 2,5-diamino-6-hydroxy-4-(5-phosphoribosylamino)-pyrimidine + formate + 2 phosphate + 3 H(+) [RHEA:23704]
Step 2 of 4: diaminohydroxyphosphoribosylaminopyrimidine deaminase (EC 3.5.4.26); 5-amino-6-(5-phosphoribosylamino)uracil reductase (EC 1.1.1.193). Genes: SAMN04487954_11640 (A0A1G9BRK0)
  2,5-diamino-6-hydroxy-4-(5-phosphoribosylamino)-pyrimidine + H2O + H(+) = 5-amino-6-(5-phospho-D-ribosylamino)uracil + NH4(+) [RHEA:21868]
  5-amino-6-(5-phospho-D-ribitylamino)uracil + NADP(+) = 5-amino-6-(5-phospho-D-ribosylamino)uracil + NADPH + H(+) [RHEA:17845]

Sub-pathway: riboflavin from 2-hydroxy-3-oxobutyl phosphate and 5-amino-6-(D-ribitylamino)uracil
Step 1 of 2: 6,7-dimethyl-8-ribityllumazine synthase (EC 2.5.1.78). Genes: ribH (SAMN04487954_11638, A0A1G9BR97)
  (2S)-2-hydroxy-3-oxobutyl phosphate + 5-amino-6-(D-ribitylamino)uracil = 6,7-dimethyl-8-(1-D-ribityl)lumazine + phosphate + 2 H2O + H(+) [RHEA:26152]
